Organism: Apophysomyces ossiformis. Proteins placed by automatic annotation (unreviewed entries).

Sub-pathway: alpha-D-mannose 1-phosphate from D-fructose 6-phosphate
Step 1 of 2: mannose-6-phosphate isomerase (EC 5.3.1.8). Genes: PMI1 (EC973_006811, A0A8H7BD79)
  D-mannose 6-phosphate = D-fructose 6-phosphate [RHEA:12356]
Step 2 of 2: phosphomannomutase (EC 5.4.2.8). Genes: SEC53 (EC973_001321, A0A8H7EV54)
  alpha-D-mannose 1-phosphate = D-mannose 6-phosphate [RHEA:11140]

Sub-pathway: GDP-alpha-D-mannose from alpha-D-mannose 1-phosphate (GTP route)
Step 1 of 1: mannose-1-phosphate guanylyltransferase (EC 2.7.7.13). Genes: MPG1_1 (EC973_002832, A0A8H7BIL0), MPG1_2 (EC973_003638, A0A8H7ES74)
  alpha-D-mannose 1-phosphate + GTP + H(+) = GDP-alpha-D-mannose + diphosphate [RHEA:15229]

Pathway: GDP-alpha-D-mannose biosynthesis (nucleotide-sugar biosynthesis) in Apophysomyces ossiformis.
